MapMan bin: mitochondrial electron transport / ATP synthesis > uncoupling protein
Species: Chlamydomonas reinhardtii
Database: MapMan bin assignment (MapMan 3, JGI v5.5)
Identifier: 9.8
Parent bin: mitochondrial electron transport / ATP synthesis

Genes assigned to this bin (1):
- CHLRE_06g278750v5 (uncharacterized protein)
